Amino sugar and nucleotide sugar metabolism - Paenibacillus riograndensis
KEGG pathway pri00520
Organism: Paenibacillus riograndensis (Prokaryotes > Bacteria > Bacilli > Paenibacillus)
The steps and any description are KEGG's general ones. This genome's genes are matched to them by orthology.
Class: Metabolism > Glycan biosynthesis and metabolism

UDP-MurNAc biosynthesis, Fru-6P => UDP-MurNAc (module M00995, complete in this genome)
1. D-Fructose 6-phosphate => D-Glucosamine 6-phosphate. L-Glutamine + D-Fructose 6-phosphate <=> L-Glutamate + D-Glucosamine 6-phosphate (R00768, EC 2.6.1.16). Catalysed by glutamine---fructose-6-phosphate transaminase (isomerizing): glmS (PRIO_6023).
2. D-Glucosamine 6-phosphate <=> alpha-D-Glucosamine 1-phosphate. alpha-D-Glucosamine 1-phosphate <=> D-Glucosamine 6-phosphate (R02060, EC 5.4.2.10). Catalysed by phosphoglucosamine mutase: glmM (PRIO_6025).
3. alpha-D-Glucosamine 1-phosphate => N-Acetyl-alpha-D-glucosamine 1-phosphate. Acetyl-CoA + alpha-D-Glucosamine 1-phosphate <=> CoA + N-Acetyl-alpha-D-glucosamine 1-phosphate (R05332, EC 2.3.1.157). Catalysed by bifunctional UDP-N-acetylglucosamine pyrophosphorylase / glucosamine-1-phosphate N-acetyltransferase: glmU (PRIO_0038).
4. N-Acetyl-alpha-D-glucosamine 1-phosphate => UDP-N-acetyl-alpha-D-glucosamine. UTP + N-Acetyl-alpha-D-glucosamine 1-phosphate <=> Diphosphate + UDP-N-acetyl-alpha-D-glucosamine (R00416, EC 2.7.7.23). Catalysed by bifunctional UDP-N-acetylglucosamine pyrophosphorylase / glucosamine-1-phosphate N-acetyltransferase: glmU.
5. UDP-N-acetyl-alpha-D-glucosamine => UDP-N-acetyl-3-(1-carboxyvinyl)-D-glucosamine. Phosphoenolpyruvate + UDP-N-acetyl-alpha-D-glucosamine <=> UDP-N-acetyl-3-(1-carboxyvinyl)-D-glucosamine + Orthophosphate (R00660, EC 2.5.1.7). Catalysed by UDP-N-acetylglucosamine 1-carboxyvinyltransferase: murA2-1 (PRIO_0121), murA2-2 (PRIO_5127), murA1 (PRIO_6311).
6. UDP-N-acetyl-3-(1-carboxyvinyl)-D-glucosamine => UDP-N-acetylmuramate. UDP-N-acetylmuramate + NAD+ <=> UDP-N-acetyl-3-(1-carboxyvinyl)-D-glucosamine + NADH + H+ (R03191, EC 1.3.1.98). Catalysed by UDP-N-acetylmuramate dehydrogenase: murB2 (PRIO_3715). Alternatively: UDP-N-acetylmuramate + NADP+ <=> UDP-N-acetyl-3-(1-carboxyvinyl)-D-glucosamine + NADPH + H+ (R03192, EC 1.3.1.98). Catalysed by UDP-N-acetylmuramate dehydrogenase: murB2.

UDP-Glc biosynthesis, Glc => UDP-Glc (module M00549, complete in this genome)
1. alpha-D-Glucose => alpha-D-Glucose 6-phosphate. ATP + alpha-D-Glucose <=> ADP + alpha-D-Glucose 6-phosphate (R01786, EC 2.7.1.2). Catalysed by glucokinase: glcK (PRIO_0173), PRIO_1345, PRIO_1761, PRIO_3197, PRIO_5511.
2. alpha-D-Glucose 6-phosphate <=> D-Glucose 1-phosphate. D-Glucose 1-phosphate <=> alpha-D-Glucose 6-phosphate (R00959, EC 5.4.2.2). Catalysed by phosphoglucomutase: pgcA (PRIO_6302).
3. D-Glucose 1-phosphate <=> UDP-glucose. UTP + D-Glucose 1-phosphate <=> Diphosphate + UDP-glucose (R00289, EC 2.7.7.9). Catalysed by UTP--glucose-1-phosphate uridylyltransferase: yngB (PRIO_0695), gtaB1 (PRIO_1181), gtaB3 (PRIO_6203).

UDP-Gal biosynthesis, Gal => UDP-Gal (module M00554, complete in this genome)
1. alpha-D-Galactose => alpha-D-Galactose 1-phosphate. ATP + alpha-D-Galactose <=> ADP + alpha-D-Galactose 1-phosphate (R01092, EC 2.7.1.6). Catalysed by galactokinase: galK (PRIO_2036).
2. alpha-D-Galactose 1-phosphate <=> UDP-alpha-D-galactose. UDP-glucose + alpha-D-Galactose 1-phosphate <=> D-Glucose 1-phosphate + UDP-alpha-D-galactose (R00955, EC 2.7.7.12). Catalysed by UDPglucose--hexose-1-phosphate uridylyltransferase: galT (PRIO_2038).

UDP-GlcA/GalA biosynthesis, UDP-Glc => UDP-GlcA => UDP-GalA (module M00999, complete in this genome)
1. UDP-glucose => UDP-glucuronate. UDP-glucose + H2O + 2 NAD+ <=> UDP-glucuronate + 2 NADH + 2 H+ (R00286, EC 1.1.1.22). Catalysed by UDPglucose 6-dehydrogenase: tuaD (PRIO_1192), rkpK (PRIO_5459).
2. UDP-glucuronate <=> UDP-D-galacturonate (R01385, EC 5.1.3.6). Catalysed by UDP-glucuronate 4-epimerase: PRIO_5458.

UDP-Galf biosynthesis, UDP-Glc => UDP-Galf (module M01004, complete in this genome)
1. UDP-glucose <=> UDP-alpha-D-galactose (R00291, EC 5.1.3.2). Catalysed by UDP-glucose 4-epimerase: galE (PRIO_2037).
2. UDP-alpha-D-galactose <=> UDP-alpha-D-galactofuranose (R00505, EC 5.4.99.9). Catalysed by UDP-galactopyranose mutase: glf1 (PRIO_5452), glf3 (PRIO_6261).

GDP-Man biosynthesis, Fru-6P => GDP-Man (module M01000, partly present)
1. D-Fructose 6-phosphate <=> D-Mannose 6-phosphate. D-Mannose 6-phosphate <=> D-Fructose 6-phosphate (R00772, EC 5.3.1.8). Catalysed by mannose-6-phosphate isomerase: gmuF (PRIO_1568).
2. D-Mannose 6-phosphate <=> D-Mannose 1-phosphate. Reaction R01818. No gene is listed for this step.
3. D-Mannose 1-phosphate <=> GDP-mannose. GTP + D-Mannose 1-phosphate <=> Diphosphate + GDP-mannose (R00885, EC 2.7.7.13). Catalysed by mannose-1-phosphate guanylyltransferase: PRIO_1193, PRIO_2665.

Further reactions
  D-Glucosamine 6-phosphate => D-Fructose 6-phosphate. D-Glucosamine 6-phosphate + H2O <=> D-Fructose 6-phosphate + Ammonia (R00765, EC 3.5.99.6). Catalysed by glucosamine-6-phosphate deaminase: nagB (PRIO_5567).
  UDP-N-acetyl-alpha-D-glucosamine <=> UDP-N-acetyl-D-mannosamine (R00420, EC 5.1.3.14). Catalysed by UDP-N-acetylglucosamine 2-epimerase (non-hydrolysing): PRIO_5578, mnaA (PRIO_6323).
  Chitin => N-Acetyl-D-glucosamine. Chitin + H2O <=> N-Acetyl-D-glucosamine + Chitin (R01206, EC 3.2.1.14). Catalysed by chitinase: PRIO_5518, chiA1 (PRIO_5519).
  N-Acetyl-D-mannosamine 6-phosphate <=> N-Acetyl-D-glucosamine 6-phosphate. N-Acetyl-D-glucosamine 6-phosphate <=> N-Acetyl-D-mannosamine 6-phosphate (R02087, EC 5.1.3.9). Catalysed by N-acylglucosamine-6-phosphate 2-epimerase: PRIO_1344, nanE (PRIO_5513).
  N-Acetyl-D-glucosamine 6-phosphate => D-Glucosamine 6-phosphate. N-Acetyl-D-glucosamine 6-phosphate + H2O <=> D-Glucosamine 6-phosphate + Acetate (R02059, EC 3.5.1.25). Catalysed by N-acetylglucosamine-6-phosphate deacetylase: nagA (PRIO_5568).
  N-Acetyl-D-glucosamine => N-Acetyl-D-glucosamine 6-phosphate. Protein N(pi)-phospho-L-histidine + N-Acetyl-D-glucosamine <=> Protein histidine + N-Acetyl-D-glucosamine 6-phosphate (R05199, EC 2.7.1.193). Catalysed by sugar PTS system EIIA component: PRIO_3184, PRIO_4960; N-acetylglucosamine PTS system EIICBA or EIICB component: ptsG3 (PRIO_3185).
  Chitin => Chitobiose. Chitin + H2O <=> Chitobiose + Chitin (R02334, EC 3.2.1.14). Catalysed by chitinase: PRIO_5518, chiA1.
  Chitobiose => N-Acetyl-D-glucosamine. Chitobiose + H2O <=> 2 N-Acetyl-D-glucosamine (R00022, EC 3.2.1.52). Catalysed by beta-N-acetylhexosaminidase: PRIO_0272, PRIO_0369, nag3 (PRIO_1968), PRIO_3276; hexosaminidase: PRIO_1174.
  N-Acetylmuramic acid 6-phosphate <=> N-Acetyl-D-glucosamine 6-phosphate. (R)-Lactate + N-Acetyl-D-glucosamine 6-phosphate <=> N-Acetylmuramic acid 6-phosphate + H2O (R08555, EC 4.2.1.126). Catalysed by N-acetylmuramic acid 6-phosphate etherase: murQ (PRIO_4964).
  N-Acetylmuramate => N-Acetylmuramic acid 6-phosphate. N-Acetylmuramate + Protein N(pi)-phospho-L-histidine <=> N-Acetylmuramic acid 6-phosphate + Protein histidine (R08559, EC 2.7.1.192). Catalysed by sugar PTS system EIIA component: PRIO_3184, PRIO_4960.
  alpha-D-Glucose 6-phosphate <=> beta-D-Fructose 6-phosphate (R02740, EC 5.3.1.9). Catalysed by glucose-6-phosphate isomerase: pgi (PRIO_1492).
  alpha-D-Glucose 6-phosphate <=> D-Fructose 6-phosphate (R13199, EC 5.3.1.9). Catalysed by glucose-6-phosphate isomerase: pgi.
  D-Glucose 1-phosphate <=> ADP-glucose. ATP + D-Glucose 1-phosphate <=> Diphosphate + ADP-glucose (R00948, EC 2.7.7.27). Catalysed by glucose-1-phosphate adenylyltransferase: glgC1 (PRIO_0700), PRIO_0701, glgC3 (PRIO_3800).
  D-Glucose 1-phosphate => dTDP-glucose. dTTP + D-Glucose 1-phosphate <=> Diphosphate + dTDP-glucose (R02328, EC 2.7.7.24). Catalysed by glucose-1-phosphate thymidylyltransferase: rmlA1 (PRIO_5596), rmlA3 (PRIO_6205), PRIO_6608, PRIO_6671.
  1,4-beta-D-Xylan => D-Xylose. D-Xylose + 1,4-beta-D-Xylan <=> 1,4-beta-D-Xylan + H2O (R01433, EC 3.2.1.37). Catalysed by xylan 1,4-beta-xylosidase: xylB1 (PRIO_2309), PRIO_3594, xynB1 (PRIO_3942), xynB3 (PRIO_4855), xylB3 (PRIO_5002), xynB2 (PRIO_5425); xylan 1,4-beta-xylosidase: xylA1 (PRIO_3948), xylA3 (PRIO_4853).
  UDP-L-arabinose <=> UDP-L-arabinofuranose (R09009, EC 5.4.99.9). Catalysed by UDP-galactopyranose mutase: glf1, glf3.
  Arabinan => L-Arabinose. Arabinan + H2O <=> Arabinan + L-Arabinose (R01762, EC 3.2.1.55). Catalysed by alpha-L-arabinofuranosidase: xsa1 (PRIO_1893), xsa3 (PRIO_2089), abfA (PRIO_2725); arabinoxylan arabinofuranohydrolase: xynD1 (PRIO_5021), xynD3 (PRIO_5036).
  D-Fructose => D-Fructose 6-phosphate. ATP + D-Fructose <=> ADP + D-Fructose 6-phosphate (R00760, EC 2.7.1.4). Catalysed by fructokinase: gmuE1 (PRIO_1811), gmuE3 (PRIO_2105), gmuE5 (PRIO_4916).
  D-Glucose => alpha-D-Glucose 6-phosphate. Protein N(pi)-phospho-L-histidine + D-Glucose <=> Protein histidine + alpha-D-Glucose 6-phosphate (R02738, EC 2.7.1.199). Catalysed by sugar PTS system EIIA component: PRIO_3184, PRIO_4960; glucose PTS system EIICBA or EIICB component: ptsG1 (PRIO_2049), PRIO_2883.

Compounds on the reference map, across all species
UDP-glucose; D-Glucose; UDP-N-acetyl-alpha-D-glucosamine; UDP-alpha-D-galactose; D-Fructose 6-phosphate; D-Fructose; GDP-mannose; D-Glucose 1-phosphate; N-Acetyl-D-glucosamine; D-Mannose; UDP-glucuronate; D-Xylose; UDP-D-xylose; D-Glucuronate; UDP-N-acetyl-D-galactosamine; D-Arabinose; L-Arabinose; alpha-D-Glucose; D-Mannose 6-phosphate; GDP-L-fucose; D-Glucosamine; D-Galacturonate; D-Glucosamine 6-phosphate; N-Acetyl-D-glucosamine 6-phosphate; GDP-glucose; alpha-D-Galactose 1-phosphate; Chitin; ADP-glucose; CDP-glucose; UDP-D-galacturonate; D-Mannose 1-phosphate; N-Acetyl-D-mannosamine; alpha-D-Glucose 6-phosphate; Pectin; Chitosan; dTDP-glucose; UDP-L-arabinose; GDP-D-mannuronate; alpha-D-Galactose; L-Fucose; UDP-N-acetylmuramate; N-Acetyl-D-galactosamine; UDP-N-acetyl-D-mannosamine; UDP-apiose; Chitobiose; D-Galactosamine; GDP-L-galactose; 1,4-beta-D-Xylan; Arabinan; N-Acetylmuramate; L-Fucose 1-phosphate; UDP-alpha-D-galactofuranose; alpha-D-Xylose 1-phosphate; beta-L-Arabinose 1-phosphate; 1-Phospho-alpha-D-galacturonate; N-Acetyl-D-mannosamine 6-phosphate; N-Acetyl-alpha-D-glucosamine 1-phosphate; UDP-N-acetyl-3-(1-carboxyvinyl)-D-glucosamine; D-Glucuronate 1-phosphate; D-Glucosaminide; alpha-D-Glucosamine 1-phosphate; N-Acetyl-D-galactosamine 6-phosphate; D-Galactosamine 6-phosphate; UDP-6-sulfoquinovose; GDP-L-gulose; alpha-D-Arabinopyranose 1-phosphate; N-Acetylmuramic acid 6-phosphate; GDP-D-arabinopyranose; N-Acetyl-alpha-D-galactosamine 1-phosphate; UDP-L-arabinofuranose; 1,6-Anhydro-N-acetyl-beta-muramate; N-Acetylmuramic acid alpha-1-phosphate; alpha-D-Galactosamine 1-phosphate

Modules complete in this genome
  UDP-Glc biosynthesis, Glc => UDP-Glc (M00549)
  UDP-Gal biosynthesis, Gal => UDP-Gal (M00554)
  UDP-GlcNAc biosynthesis, prokaryotes, Fru-6P => UDP-GlcNAc (M00909)
  UDP-MurNAc biosynthesis, Fru-6P => UDP-MurNAc (M00995)
  UDP-GlcA/GalA biosynthesis, UDP-Glc => UDP-GlcA => UDP-GalA (M00999)
  UDP-Galf biosynthesis, UDP-Glc => UDP-Galf (M01004)

Related pathways
  Glycolysis / Gluconeogenesis; Pentose and glucuronate interconversions; Fructose and mannose metabolism; Galactose metabolism; Ascorbate and aldarate metabolism; Starch and sucrose metabolism; Streptomycin biosynthesis; Polyketide sugar unit biosynthesis; Acarbose and validamycin biosynthesis; Biosynthesis of various nucleotide sugars; Peptidoglycan biosynthesis
